Organism: Rhizobacter koreensis. Proteins placed by automatic annotation (unreviewed entries).

Sub-pathway: (S)-dihydroorotate from bicarbonate
Step 1 of 3: carbamoyl-phosphate synthase (glutamine-hydrolyzing) (EC 6.3.5.5); glutaminase (EC 3.5.1.2). Genes: carA (HQN59_18505, A0A7Y6TY18)
  hydrogencarbonate + L-glutamine + 2 ATP + H2O = carbamoyl phosphate + L-glutamate + 2 ADP + phosphate + 2 H(+) [RHEA:18633]
  L-glutamine + H2O = L-glutamate + NH4(+) [RHEA:15889]
Step 1 of 3: carbamoyl-phosphate synthase (glutamine-hydrolyzing) (EC 6.3.5.5); carbamoyl-phosphate synthase (ammonia) (EC 6.3.4.16). Genes: carB (HQN59_18495, A0A7Y6NR21)
  hydrogencarbonate + L-glutamine + 2 ATP + H2O = carbamoyl phosphate + L-glutamate + 2 ADP + phosphate + 2 H(+) [RHEA:18633]
  hydrogencarbonate + NH4(+) + 2 ATP = carbamoyl phosphate + 2 ADP + phosphate + 2 H(+) [RHEA:18029]
Step 2 of 3: aspartate carbamoyltransferase (EC 2.1.3.2). Genes: pyrB (HQN59_14900, A0A7Y6TXF6)
  carbamoyl phosphate + L-aspartate = N-carbamoyl-L-aspartate + phosphate + H(+) [RHEA:20013]
Step 3 of 3: dihydroorotase (EC 3.5.2.3). Genes: pyrC (HQN59_13155, A0A7Y6TX62)
  (S)-dihydroorotate + H2O = N-carbamoyl-L-aspartate + H(+) [RHEA:24296]

Sub-pathway: orotate from (S)-dihydroorotate (quinone route)
Step 1 of 1: dihydroorotate dehydrogenase (quinone) (EC 1.3.5.2). Genes: pyrD (HQN59_10995, A0A7Y6TWQ8)
  (S)-dihydroorotate + a quinone = orotate + a quinol [RHEA:30187]

Sub-pathway: UMP from orotate
Step 1 of 2: orotate phosphoribosyltransferase (EC 2.4.2.10). Genes: pyrE (HQN59_01550, A0A7Y6NJW0)
  orotidine 5'-phosphate + diphosphate = orotate + 5-phospho-alpha-D-ribose 1-diphosphate [RHEA:10380]
Step 2 of 2: orotidine-5'-phosphate decarboxylase (EC 4.1.1.23). Genes: pyrF (HQN59_02060, A0A7Y6TUY5)
  orotidine 5'-phosphate + H(+) = UMP + CO2 [RHEA:11596]

Pathway: UMP biosynthesis via de novo pathway (pyrimidine metabolism) in Rhizobacter koreensis.
